RNA processing > RNA decay > Nonsense-Mediated mRNA Decay (NMD) > UPF1 effector protein
Ostreococcus lucimarinus, MapMan bin assignment (Mercator4 X4, Ensembl Plants 39)

Identifier: 16.8.2.2
Parent bin: RNA processing > RNA decay > Nonsense-Mediated mRNA Decay (NMD)

Genes assigned to this bin (1):
- OSTLU_443 (predicted protein)
